Organism: Vibrio superstes NBRC 103154. Proteins placed by automatic annotation (unreviewed entries).

Sub-pathway: L-glutamate 5-semialdehyde from L-glutamate
Step 1 of 2: glutamate 5-kinase (EC 2.7.2.11). Genes: proB (VSU01S_09570, A0A511QQ83)
  L-glutamate + ATP = L-glutamyl 5-phosphate + ADP [RHEA:14877]
Step 2 of 2: glutamate-5-semialdehyde dehydrogenase (EC 1.2.1.41). Genes: proA (VSU01S_09560, A0A511QN20)
  L-glutamate 5-semialdehyde + phosphate + NADP(+) = L-glutamyl 5-phosphate + NADPH + H(+) [RHEA:19541]

Sub-pathway: L-proline from L-glutamate 5-semialdehyde
Step 1 of 1: pyrroline-5-carboxylate reductase (EC 1.5.1.2). Genes: proC (VSU01S_32870, A0A511QX10)
  L-proline + NAD(+) = (S)-1-pyrroline-5-carboxylate + NADH + 2 H(+) [RHEA:14105]
  L-proline + NADP(+) = (S)-1-pyrroline-5-carboxylate + NADPH + 2 H(+) [RHEA:14109]

Pathway: L-proline biosynthesis (amino-acid biosynthesis) in Vibrio superstes NBRC 103154.
